O-Antigen nucleotide sugar biosynthesis - Streptococcus pluranimalium
KEGG pathway splr00541
Organism: Streptococcus pluranimalium (Prokaryotes > Bacteria > Bacilli > Streptococcus)
Projected from a reference pathway through KEGG orthologs, so not all of it need apply to this organism.
Class: Metabolism > Glycan biosynthesis and metabolism

## dTDP-L-Rha biosynthesis, Glc-1P => dTDP-L-Rha (module M00793, complete in this genome)
(1) D-Glucose 1-phosphate => dTDP-glucose. dTTP + D-Glucose 1-phosphate <=> Diphosphate + dTDP-glucose (R02328, EC 2.7.7.24). Catalysed by glucose-1-phosphate thymidylyltransferase: rfbA (C0J00_05840).
(2) dTDP-glucose => dTDP-4-oxo-6-deoxy-D-glucose. dTDP-glucose <=> dTDP-4-oxo-6-deoxy-D-glucose + H2O (R06513, EC 4.2.1.46). Catalysed by dTDP-glucose 4,6-dehydratase: rfbB (C0J00_05825).
(3) dTDP-4-oxo-6-deoxy-D-glucose <=> dTDP-4-dehydro-beta-L-rhamnose (R06514, EC 5.1.3.13). Catalysed by dTDP-4-dehydrorhamnose 3,5-epimerase: C0J00_05835.
(4) dTDP-4-dehydro-beta-L-rhamnose => dTDP-L-rhamnose. dTDP-L-rhamnose + NADP+ <=> dTDP-4-dehydro-beta-L-rhamnose + NADPH + H+ (R02777, EC 1.1.1.133). Catalysed by dTDP-4-dehydrorhamnose reductase: rfbD (C0J00_03240).

## Further reactions
* UDP-N-acetyl-alpha-D-glucosamine => UDP-2-acetamido-4-dehydro-2,6-dideoxyglucose. UDP-N-acetyl-alpha-D-glucosamine <=> UDP-2-acetamido-4-dehydro-2,6-dideoxyglucose + H2O (R10266, EC 4.2.1.135). Catalysed by UDP-N-acetylglucosamine 4,6-dehydratase: C0J00_05610.
* N-Acetylneuraminate => N-Acetyl-D-mannosamine. N-Acetylneuraminate <=> N-Acetyl-D-mannosamine + Pyruvate (R01811, EC 4.1.3.3). Catalysed by N-acetylneuraminate lyase: C0J00_01165.
* D-Glucose 1-phosphate <=> UDP-glucose. UTP + D-Glucose 1-phosphate <=> Diphosphate + UDP-glucose (R00289, EC 2.7.7.9). Catalysed by UTP--glucose-1-phosphate uridylyltransferase: galU (C0J00_01340).
* N-Acetyl-alpha-D-glucosamine 1-phosphate => UDP-N-acetyl-alpha-D-glucosamine. UTP + N-Acetyl-alpha-D-glucosamine 1-phosphate <=> Diphosphate + UDP-N-acetyl-alpha-D-glucosamine (R00416, EC 2.7.7.23). Catalysed by bifunctional UDP-N-acetylglucosamine pyrophosphorylase / glucosamine-1-phosphate N-acetyltransferase: glmU (C0J00_07735).

## Modules complete in this genome
* dTDP-L-Rha biosynthesis, Glc-1P => dTDP-L-Rha (M00793)
